Organism: Rattus norvegicus (translated from human by orthology)
Evidence: text mining, prediction, high-throughput screens or automatic expansion of pathway diagrams; not curated as such by hand

Text-mined or predicted regulation:
Phosphorylation at Tyr166 by Egf [REACH; PMID 26915673]

Target: Oprm1
Identifier: P33535
Protein name: Mu-type opioid receptor